A KEGG organism pathway
Organism: Artibeus jamaicensis (Jamaican fruit-eating bat) (Eukaryotes > Animals > Mammals > Chiroptera)
Genes are placed on KEGG's reference pathway by orthology. The organism may not use every step.

Genes
- NGFR (119052652): tumor necrosis factor receptor superfamily member 16 [K02583]
- 119058026: membrane cofactor protein [K04007]
- CHRNA1 (119057216): nicotinic acetylcholine receptor alpha-1 [K04803]
- NCAM2 (119061340): neural cell adhesion molecule 2 isoform X1 [K06491]
- NCAM1 (119062241): neural cell adhesion molecule 1 isoform X1 [K06491]
- SLAMF1 (119041072): signaling lymphocytic activation molecule family member 1 [K06536]
- NECTIN4 (119052838): poliovirus receptor-related 4 [K06593]
- 119037180: asialoglycoprotein receptor 1 [K10063]
- NPC1 (119040988): NPC intracellular cholesterol transporter 1 isoform X1 [K12385]
- FCGR2B (119052404): low affinity immunoglobulin gamma Fc region receptor II-b isoform X1 [K12560]

Name of this pathway: Virion - Ebolavirus, Lyssavirus and Morbillivirus - Artibeus jamaicensis (Jamaican fruit-eating bat)
KEGG pathway ajm03265
Class: Genetic Information Processing > Information processing in viruses
